Carbohydrate-active enzymes of one genome, by CAZy family (locus or protein name [GenBank protein]).
Glycoside Hydrolases (GH) in 72 proteins; GlycosylTransferases (GT) in 52 proteins; Polysaccharide Lyases (PL) in 3 proteins; Carbohydrate Esterases (CE) in 5 proteins; Auxiliary Activitys (AA) in 1 proteins; Carbohydrate-Binding Modules (CBM) in 17 proteins

GH1 (7): FHN83_04860 [QCZ26018.1]; FHN83_11905 [QCZ27292.1]; FHN83_06505 [QCZ26316.1]; FHN83_03565 (AscB) [QCZ25776.1]; FHN83_06940 [QCZ26397.1]; FHN83_10595 [QCZ27055.1]; FHN83_07270 [QCZ26457.1]
GH1+GT4 (1): FHN83_23285 [QCZ29378.1]
GH2 (2): FHN83_00625 [QCZ25253.1]; FHN83_17005 [QCZ28235.1]
GH3 (2): FHN83_03520 (BglX) [QCZ25768.1]; FHN83_20530 (NagZ) [QCZ28886.1]
GH4 (2): FHN83_21060 [QCZ28981.1]; FHN83_05025 [QCZ26049.1]
GH8 (1): FHN83_08335 [QCZ26633.1]
GH13 (6): FHN83_27365 [QCZ30283.1]; FHN83_25060 [QCZ29711.1]; FHN83_14040 (TreC) [QCZ27691.1]; FHN83_12495 [QCZ27404.1]; FHN83_02790 (AmyA) [QCZ25636.1]; FHN83_23370 (TreY) [QCZ29394.1]
GH15 (1): FHN83_16400 [QCZ28121.1]
GH18 (1): FHN83_20875 [QCZ28948.1]
GH18+CBM5+CBM5 (1): FHN83_19290 [QCZ28650.1]
GH19 (2): FHN83_02090 [QCZ25513.1]; FHN83_05695 [QCZ26167.1]
GH19+CBM73 (1): FHN83_19300 [QCZ28652.1]
GH20 (1): FHN83_14060 [QCZ27695.1]
GH23 (5): FHN83_25925 (EmtA) [QCZ29861.1]; FHN83_05190 (MltF) [QCZ26081.1]; FHN83_07555 (MltC) [QCZ26509.1]; FHN83_19295 (IagB) [QCZ28651.1]; FHN83_15020 (SltY) [QCZ27867.1]
GH23+CBM50+CBM50 (1): FHN83_16075 (MltD) [QCZ28064.1]
GH24 (1): FHN83_12130 [QCZ27335.1]
GH31 (2): FHN83_12065 (YicI) [QCZ27322.1]; FHN83_18840 [QCZ28564.1]
GH33 (1): FHN83_22970 [QCZ29322.1]
GH36 (1): FHN83_11230 [QCZ27170.1]
GH37 (2): FHN83_25910 (TreA) [QCZ29858.1]; FHN83_10400 (TreF) [QCZ27021.1]
GH38 (1): FHN83_18345 (MngB) [QCZ28476.1]
GH43 (1): FHN83_15605 [QCZ27977.1]
GH43+CBM91 (3): FHN83_19865 [QCZ28763.1]; FHN83_14110 [QCZ27705.1]; FHN83_11295 [QCZ27183.1]
GH65 (1): FHN83_25025 [QCZ29704.1]
GH73 (2): FHN83_20395 (FlgJ) [QCZ28861.1]; FHN83_12500 [QCZ27405.1]
GH77 (1): FHN83_09950 (MalQ) [QCZ26933.1]
GH78 (1): FHN83_19400 [QCZ28672.1]
GH88 (3): FHN83_08035 [QCZ26576.1]; FHN83_16380 [QCZ28118.1]; FHN83_11270 [QCZ27178.1]
GH102 (1): FHN83_06805 (MltA) [QCZ26374.1]
GH103 (1): FHN83_06435 (MltB) [QCZ26302.1]
GH105 (1): FHN83_02230 [QCZ25541.1]
GH108 (1): FHN83_22610 [QCZ29262.1]
GH127 (1): FHN83_12470 [QCZ27399.1]
GH154 (1): FHN83_08045 [QCZ26578.1]
GH186 (2): FHN83_20240 (MdoG) [QCZ28830.1]; FHN83_24050 [QCZ29528.1]
GHnc (4): FHN83_27835 [QCZ30358.1]; FHN83_26475 [QCZ30118.1]; FHN83_01030 [QCZ25319.1]; FHN83_20480 (YceG) [QCZ28878.1]
GT1 (1): FHN83_06660 [QCZ26347.1]
GT2 (16): FHN83_25685 [QCZ29820.1]; FHN83_12265 [QCZ27358.1]; FHN83_03245 (WcaE) [QCZ25718.1]; FHN83_03155 [QCZ25700.1]; FHN83_03150 [QCZ25699.1]; FHN83_12335 [QCZ27372.1]; FHN83_20245 (MdoH) [QCZ28831.1]; FHN83_03145 [QCZ25698.1]; FHN83_08355 (BcsA) [QCZ26637.1]; FHN83_01930 [QCZ25484.1]; FHN83_12285 [QCZ27362.1]; FHN83_03265 (WcaA) [QCZ25721.1]; FHN83_10270 [QCZ26995.1]; FHN83_14690 [QCZ27808.1]; FHN83_24370 (fragment) [QCZ29585.1]; FHN83_13370 [QCZ27564.1]
GT2+GT2 (1): FHN83_14730 [QCZ27814.1]
GT2+GT4 (1): FHN83_02755 [QCZ25630.1]
GT4 (6): FHN83_03220 (WcaI) [QCZ25713.1]; FHN83_13375 [QCZ27565.1]; FHN83_13380 [QCZ27566.1]; FHN83_12295 [QCZ27364.1]; FHN83_03190 (WcaL) [QCZ25707.1]; FHN83_12300 [QCZ27365.1]
GT5 (1): FHN83_09990 (GlgA) [QCZ26941.1]
GT9 (3): FHN83_12305 (RfaQ) [QCZ27366.1]; FHN83_12315 (RfaF) [QCZ27368.1]; FHN83_12310 (RfaC) [QCZ27367.1]
GT19 (1): FHN83_15925 (LpxB) [QCZ28040.1]
GT20 (1): FHN83_02360 (OtsA) [QCZ25565.1]
GT26 (1): FHN83_10770 (RffM) [QCZ27085.1]
GT28 (1): FHN83_15505 (MurG) [QCZ27958.1]
GT30 (1): FHN83_12270 [QCZ27359.1]
GT35 (2): FHN83_09985 [QCZ26940.1]; FHN83_09955 (MalP) [QCZ26934.1]
GT51 (4): FHN83_05010 (PbpC) [QCZ29939.1]; FHN83_09850 (MrcA) [QCZ26915.1]; FHN83_15770 (MrcB) [QCZ28009.1]; FHN83_09045 (MtgA) [QCZ26763.1]
GT56 (1): FHN83_10780 [QCZ27087.1]
GT107+GT107 (1): FHN83_14660 [QCZ27802.1]
GT119 (2): FHN83_15500 (FtsW) [QCZ27957.1]; FHN83_17965 (MrdB) [QCZ28416.1]
GT120 (1): FHN83_10775 (WzyE) [QCZ27086.1]
GT126 (1): FHN83_03140 [QCZ25697.1]
GTnc (4): FHN83_14695 [QCZ29989.1]; FHN83_14685 [QCZ27807.1]; FHN83_03255 (WcaC) [QCZ25720.1]; FHN83_02750 [QCZ25629.1]
PL9 (1): FHN83_11605 [QCZ27237.1]
PL22 (2): FHN83_07010 [QCZ26411.1]; FHN83_06995 [QCZ26408.1]
CE4 (1): FHN83_05860 (PuuE) [QCZ26198.1]
CE4+GH153 (1): FHN83_24375 (PgaB) [QCZ29586.1]
CE8 (1): FHN83_18525 [QCZ28506.1]
CE9 (1): FHN83_18135 (NagA) [QCZ28440.1]
CE11 (1): FHN83_15535 (LpxC) [QCZ27964.1]
AA10+CBM73 (1): FHN83_14065 (GbpA) [QCZ27696.1]
CBM5 (1): FHN83_08235 [QCZ26615.1]
CBM34+GH13 (1): FHN83_16655 (MalZ) [QCZ28169.1]
CBM48+GH13 (4): FHN83_10005 (GlgB) [QCZ26944.1]; FHN83_10000 (GlgX) [QCZ26943.1]; FHN83_23365 (GlgX) [QCZ29393.1]; FHN83_23375 (TreZ) [QCZ29395.1]
CBM50 (4): FHN83_06555 (NlpD) [QCZ26326.1]; FHN83_07200 [QCZ26444.1]; FHN83_01855 (MepM) [QCZ25471.1]; FHN83_08030 (LysM) [QCZ26575.1]

The entry described above is Leclercia adecarboxylata Z96-1.